A KEGG organism pathway
Organism: Mesotoga prima (Prokaryotes > Bacteria > Thermotogota > Mesotoga)
Genes are placed on KEGG's reference pathway by orthology. The organism may not use every step.

[Reactions]
* L-Glutamate => N-Acetyl-L-glutamate. Acetyl-CoA + L-Glutamate <=> CoA + N-Acetyl-L-glutamate (R00259, EC 2.3.1.1). Catalysed by N-acetylglutamate synthase: Theba_1879.
* N-Acetyl-L-glutamate 5-semialdehyde => N-Acetylornithine. N-Acetylornithine + 2-Oxoglutarate <=> N-Acetyl-L-glutamate 5-semialdehyde + L-Glutamate (R02283, EC 2.6.1.11). Catalysed by acetylornithine/N-succinyldiaminopimelate aminotransferase: Theba_1107.
* Ammonia => L-Glutamine. ATP + L-Glutamate + Ammonia <=> ADP + Orthophosphate + L-Glutamine (R00253, EC 6.3.1.2). Catalysed by glutamine synthetase: Theba_0049.
* Carbamoyl phosphate => L-Citrulline. Carbamoyl phosphate + L-Ornithine <=> Orthophosphate + L-Citrulline (R01398, EC 2.1.3.3). Catalysed by ornithine carbamoyltransferase: Theba_0256.
* L-Glutamate <=> Ammonia. L-Glutamate + NAD+ + H2O <=> 2-Oxoglutarate + Ammonia + NADH + H+ (R00243, EC 1.4.1.3). Catalysed by glutamate dehydrogenase (NAD(P)+): Theba_1468.
* Ammonia <=> Carbamoyl phosphate. ATP + Ammonia + HCO3- <=> ADP + Carbamoyl phosphate + H2O (R00150, EC 2.7.2.2). Catalysed by carbamate kinase: Theba_0255.
* L-Glutamate <=> Ammonia. L-Glutamate + NADP+ + H2O <=> 2-Oxoglutarate + Ammonia + NADPH + H+ (R00248, EC 1.4.1.3). Catalysed by glutamate dehydrogenase (NAD(P)+): Theba_1468.
* 2-Oxoglutarate => L-Glutamate. L-Aspartate + 2-Oxoglutarate <=> Oxaloacetate + L-Glutamate (R00355, EC 2.6.1.1). Catalysed by aspartate aminotransferase: Theba_0440, Theba_0653.

This pathway is Arginine biosynthesis - Mesotoga prima.
KEGG pathway mpg00220
Class: Metabolism > Amino acid metabolism
